One subsystem of 2341083.3 (emmamglass/ProbioticsAndWomensHealth), a genome-scale metabolic model of Mycobacterium innocens: 6 reactions and 28 genes.
The model file names no subsystems; reactions are grouped by the subsystem or pathway that their identifiers have in BiGG, VMH, KEGG or MetaCyc, so a group may be only a fragment of its pathway.
Identifiers like celh:GXP71_07850 are KEGG genes, often of other species, which seem to stand in for this genome's matching genes.

- N-Cyclohexylformamide + H+ <=> Cyclohexyl isocyanide + H2O in the cytosol. N-cyclohexylformamide hydro-lyase (EC 4.2.1.103), encoded by celh:GXP71_07850 or miz:BAB75_05070 or sqz:FQU76_29230 or avi:Avi_7628.
- FADH2 + 5-Carboxy-2-pentenoyl-CoA => Adipyl-CoA + FAD in the cytosol. dicarboxylate acyl-coa dehydrogenase (c6:0) (EC 1.3.99.-), encoded by bko:CKF48_20080 or mkn:MKAN_06125.
- Cyclohexane + NADH + O2 + H+ => Hexalin + H2O + NAD in the cytosol. rxn04754 (EC 1.14.15.-), encoded by mkn:MKAN_04295 or mkn:MKAN_21250 or amd:AMED_6400.
- Cyclohexanone + NADPH + O2 + H+ => 2-Oxepanone + H2O + NADP in the cytosol. Cyclohexanone,Nadph:Oxygen Oxidoreductase (6-Hydroxylating 1,2-Lactonizing) (EC 1.14.13.22), encoded by bur:Bcep18194_C7142 or aci:ACIAD2339 or pla:Plav_1165 or scl:sce4944 or mdx:BTO20_22765 or mdu:MDUV_11450 or mkn:MKAN_15785 or mbb:BCG_1454c.
- 2-Oxepanone + H2O => 6-Hydroxyhexanoate + H+ in the cytosol. epsilon-Caprolactone lactonohydrolase (EC 3.1.1.-, 3.1.1.17), encoded by age:AA314_00828 or nad:NCTC11293_06010 or mia:OCU_18760 or slx:SLAV_32710 or dsu:Dsui_1821 or gba:J421_5396 or mlv:CVS47_01889 or lmoi:VV02_16325 or mkn:MKAN_17670 or lmoi:VV02_08280 or mul:MUL_2832.
- 2-Hydroxycyclohexan-1-one + NADPH + O2 + H+ => 1-Oxa-2-oxo-3-hydroxycycloheptane + H2O + NADP in the cytosol. rxn04472 (EC 1.14.13.22), encoded by bur:Bcep18194_C7142 or aci:ACIAD2339 or pla:Plav_1165 or scl:sce4944 or mdx:BTO20_22765 or mdu:MDUV_11450 or mkn:MKAN_15785 or mbb:BCG_1454c.

Genes: celh:GXP71_07850, miz:BAB75_05070, sqz:FQU76_29230, avi:Avi_7628, bko:CKF48_20080, mkn:MKAN_06125, mkn:MKAN_04295, mkn:MKAN_21250, amd:AMED_6400, age:AA314_00828, nad:NCTC11293_06010, mia:OCU_18760, slx:SLAV_32710, dsu:Dsui_1821, gba:J421_5396, mlv:CVS47_01889, lmoi:VV02_16325, mkn:MKAN_17670, lmoi:VV02_08280, mul:MUL_2832, bur:Bcep18194_C7142, aci:ACIAD2339, pla:Plav_1165, scl:sce4944, mdx:BTO20_22765, mdu:MDUV_11450, mkn:MKAN_15785, mbb:BCG_1454c

Subsystem: Caprolactam degradation